Metabolic network rhea_NEIG1 of Neisseria gonorrhoeae (strain ATCC 700825 / FA 1090): one group of reactions.

- Na(+) [generic compartment 1] + L-serine [generic compartment 1] <=> Na(+) [generic compartment 2] + L-serine [generic compartment 2]. Genes: NGO1957
- L-threonine [generic compartment 1] + Na(+) [generic compartment 1] <=> L-threonine [generic compartment 2] + Na(+) [generic compartment 2]. Genes: NGO1957
- fluoride [generic compartment 1] <=> fluoride [generic compartment 2]. Genes: NGO0853

Group: transport reactions
